# K4CAM7
Organism: Solanum lycopersicum

Receptors in cell-cell communication lists:
1. K4B544: listed by PlantPhoneDB; from orthologs
2. K4B7Y2: listed by PlantPhoneDB; from orthologs
3. K4BEC8: listed by PlantPhoneDB; from orthologs
4. K4BF09: listed by PlantPhoneDB; from orthologs
5. K4C4X7: listed by PlantPhoneDB; from orthologs
6. K4DF65: listed by PlantPhoneDB; from orthologs